L-threonine biosynthesis in Paenibacillus xerothermodurans

Class: Amino-acid biosynthesis. Proteins placed by automatic annotation (unreviewed entries).

Sub-pathway: L-threonine from L-aspartate
Step 1 of 5: aspartate kinase (EC 2.7.2.4). Genes: CBW46_001040 (A0A2W1NCG0), CBW46_006630 (A0A2W1NRB8)
  L-aspartate + ATP = 4-phospho-L-aspartate + ADP [RHEA:23776]
Step 2 of 5: aspartate-semialdehyde dehydrogenase (EC 1.2.1.11). Genes: asd (CBW46_001045, A0A2W1NFC2)
  L-aspartate 4-semialdehyde + phosphate + NADP(+) = 4-phospho-L-aspartate + NADPH + H(+) [RHEA:24284]
Step 3 of 5: homoserine dehydrogenase (EC 1.1.1.3). Genes: CBW46_015920 (A0A2W1NQH9)
  L-homoserine + NADP(+) = L-aspartate 4-semialdehyde + NADPH + H(+) [RHEA:15761]
Step 4 of 5: homoserine kinase (EC 2.7.1.39). Genes: thrB (CBW46_015930, A0A2W1NYR5)
  L-homoserine + ATP = O-phospho-L-homoserine + ADP + H(+) [RHEA:13985]
Step 5 of 5: threonine synthase (EC 4.2.3.1). Genes: CBW46_015925 (A0A2W1N6H7)
  O-phospho-L-homoserine + H2O = L-threonine + phosphate [RHEA:10840]
